One subsystem of Gut microbiome atlas model msp_1069, a genome-scale metabolic model of unclassified Clostridiales 2 (metagenomic species pangenome msp_1069): 3 reactions.
The model file names no subsystems; reactions are grouped by the subsystem or pathway that their identifiers have in BiGG, VMH, KEGG or MetaCyc, so a group may be only a fragment of its pathway.

reaction | equation | compartment | EC | gene rule | PMID
D-Glucosyl-N-acylsphingosine glucohydrolase | H2O + Glucocerebroside → D-Glucose + Ceramide | cytosol | 3.2.1.45 | - | -
Acylneuraminyl hydrolase | H2O + GM4 → Neu5Ac + Cerebroside | cytosol | 3.2.1.18 | - | -
Sulfatide sulfohydrolase | H2O + Sulfatide → Sulfate + H+ + Cerebroside | cytosol | 3.1.6.1, 3.1.6.8 | - | -

Subsystem: Sphingolipid metabolism